Pentose phosphate pathway in Metallosphaera sedula DSM 5348

Genome GCA_000016605.1 (Crenarchaeota); 1 of 8 orthologous groups present.

- RpiA, Ribose 5-phosphate isomerase A (COG0120; EC 5.3.1.6): Msed_2287 (ABP96424.1, 227 aa)
Not found in this genome: Zwf (COG0364), Pgl (COG0363), Gnd (COG0362), Rpe (COG0036), RpiB (COG0698), TktA (COG0021), TalB (COG0176)
